Pyruvate oxidation in Aliiroseovarius crassostreae S044

Genome GCF_025137635.1 (Alphaproteobacteria); 5 of 10 orthologous groups present.

- AcoB, Pyruvate/2-oxoglutarate/acetoin dehydrogenase complex, dehydrogenase (E1) component, beta subunit (COG0022; EC 1.2.4.1): K3J57_RS03570 (WP_259797135.1, 727 aa), K3J57_RS05225 (WP_259777077.1, 455 aa)
  N(6)-[(R)-lipoyl]-L-lysyl-[protein] + pyruvate + H(+) = N(6)-[(R)-S(8)-acetyldihydrolipoyl]-L-lysyl-[protein] + CO2
- AceF, Pyruvate/2-oxoglutarate dehydrogenase complex, dihydrolipoamide acyltransferase (E2) component (COG0508; EC 2.3.1.12): K3J57_RS02835 (WP_259793944.1, 499 aa), K3J57_RS05220 (WP_259794314.1, 432 aa)
  N(6)-[(R)-dihydrolipoyl]-L-lysyl-[protein] + acetyl-CoA = N(6)-[(R)-S(8)-acetyldihydrolipoyl]-L-lysyl-[protein] + CoA
- PorG, Pyruvate:ferredoxin oxidoreductase or related 2-oxoacid:ferredoxin oxidoreductase, gamma subunit (COG1014; EC 1.2.7.1): K3J57_RS09100 (WP_259795485.1, 1138 aa)
  2 oxidized [2Fe-2S]-[ferredoxin] + pyruvate + CoA = 2 reduced [2Fe-2S]-[ferredoxin] + acetyl-CoA + CO2 + H(+)
- AcoA, TPP-dependent pyruvate or acetoin dehydrogenase subunit alpha (COG1071; EC 1.2.4.1): K3J57_RS03570 (WP_259797135.1, 727 aa), K3J57_RS05230 (WP_259774790.1, 333 aa)
  N(6)-[(R)-lipoyl]-L-lysyl-[protein] + pyruvate + H(+) = N(6)-[(R)-S(8)-acetyldihydrolipoyl]-L-lysyl-[protein] + CO2
- AceE, Pyruvate dehydrogenase complex, dehydrogenase (E1) component (COG2609; EC 1.2.4.1): K3J57_RS14475 (WP_259796443.1, 794 aa)
  N(6)-[(R)-lipoyl]-L-lysyl-[protein] + pyruvate + H(+) = N(6)-[(R)-S(8)-acetyldihydrolipoyl]-L-lysyl-[protein] + CO2
Not found in this genome: PorA (COG0674), PorB (COG1013), PorD (COG1144), PflD (COG1882), PDC1 (COG3961)
